Arginine and proline metabolism in Mycobacterium triviale DSM 44153
Subsystem of EMBL GEMs Mycobacterium triviale DSM 44153, a genome-scale metabolic model of Mycobacterium triviale DSM 44153. It holds 22 reactions and 21 genes.
The model file names no subsystems; reactions are grouped by the subsystem or pathway that their identifiers have in BiGG, VMH, KEGG or MetaCyc, so a group may be only a fragment of its pathway.

1. Acetylornithine deacetylase (ACODA), EC 3.5.1.16
   N2-Acetyl-L-ornithine + H2O -> Acetate + Ornithine  (cytosol)
   Genes: WP_085111247.1

2. Ornithine carbamoyltransferase (OCBT), EC 2.1.3.3
   Carbamoyl phosphate + Ornithine <-> L-Citrulline + H+ + Phosphate  (cytosol)
   Genes: WP_085108552.1

3. Argininosuccinate synthase (ARGSS), EC 6.3.4.5
   L-Aspartate + ATP + L-Citrulline -> AMP + N(omega)-(L-Arginino)succinate + H+ + Diphosphate  (cytosol)
   Genes: WP_085108556.1

4. Argininosuccinate lyase (ARGSL), EC 4.3.2.1
   N(omega)-(L-Arginino)succinate <-> L-Arginine + Fumarate  (cytosol)
   Genes: WP_085108558.1

5. Arginine decarboxylase (ARGDC), EC 4.1.1.19
   L-Arginine + H+ -> Agmatine + CO2  (cytosol)
   Genes: WP_085108085.1

6. Agmatinase (AGMT), EC 3.5.3.11
   Agmatine + H2O -> Putrescine + Urea  (cytosol)
   Genes: WP_085110405.1

7. Putrescine Transaminase (PTRCTA), EC 2.6.1.82
   2-Oxoglutarate + Putrescine -> 4-Aminobutanal + L-Glutamate  (cytosol)

8. Aminobutyraldehyde dehydrogenase (ABUTD), EC 1.2.1.3
   4-Aminobutanal + H2O + NAD+ -> 4-Aminobutanoate + 2 H+ + NADH  (cytosol)
   Genes: WP_085109856.1

9. N-acetylglutamate synthase (ACGS), EC 2.3.1.1
   Acetyl-CoA + L-Glutamate -> N-Acetyl-L-glutamate + CoA + H+  (cytosol)
   Genes: WP_085108548.1 or WP_085110884.1

10. Acetylglutamate kinase (ACGK), EC 2.7.2.8
   N-Acetyl-L-glutamate + ATP -> N-Acetyl-L-glutamyl 5-phosphate + ADP  (cytosol)
   Genes: WP_085108550.1

11. N-acetyl-g-glutamyl-phosphate reductase (AGPR), EC 1.2.1.38
   N-Acetyl-L-glutamate 5-semialdehyde + NADP+ + Phosphate <-> N-Acetyl-L-glutamyl 5-phosphate + H+ + NADPH  (cytosol)
   Genes: WP_085108673.1

12. Acetylornithine transaminase (ACOTA), EC 2.6.1.11
   N2-Acetyl-L-ornithine + 2-Oxoglutarate <-> N-Acetyl-L-glutamate 5-semialdehyde + L-Glutamate  (cytosol)
   Genes: WP_085108675.1

13. N-acetylornithine deacetylase (NACODA)
   N-Acetyl-L-glutamate 5-semialdehyde + H2O -> Acetate + L-Glutamate 5-semialdehyde  (cytosol)
   Genes: WP_085111247.1

14. L-glutamate 5-semialdehyde dehydratase (spontaneous) (G5SADs)
   L-Glutamate 5-semialdehyde -> 1-Pyrroline-5-carboxylate + H+ + H2O  (cytosol)
   Genes: none (spontaneous)

15. Pyrroline-5-carboxylate reductase (P5CR), EC 1.5.1.2
   1-Pyrroline-5-carboxylate + 2 H+ + NADPH -> NADP+ + L-Proline  (cytosol)
   Genes: WP_085109352.1

16. Pyrroline-5-carboxylate reductase(nadh) (P5CRx), EC 1.5.99.8
   1-Pyrroline-5-carboxylate + 2 H+ + NADH -> NAD+ + L-Proline  (cytosol)
   Genes: WP_085109352.1

17. Glutamate 5-kinase (GLU5K), EC 2.7.2.11
   ATP + L-Glutamate -> ADP + L-Glutamate 5-phosphate  (cytosol)
   Genes: WP_085108862.1

18. Glutamate-5-semialdehyde dehydrogenase (G5SD), EC 1.2.1.41
   L-Glutamate 5-phosphate + H+ + NADPH -> L-Glutamate 5-semialdehyde + NADP+ + Phosphate  (cytosol)
   Genes: WP_085108869.1

19. Glutamate 5 semialdehyde dehydrogenase (G5SD2), EC 1.2.1.41
   L-Glutamate 5-phosphate + H+ + NADH -> L-Glutamate 5-semialdehyde + NAD+ + Phosphate  (cytosol)
   Genes: WP_085108869.1

20. Carbamoyl-phosphate synthase (glutamine-hydrolysing) (CBPS), EC 6.3.5.5
   2 ATP + L-Glutamine + H2O + Bicarbonate -> 2 ADP + Carbamoyl phosphate + L-Glutamate + 2 H+ + Phosphate  (cytosol)
   Genes: WP_085108122.1 or WP_085108125.1

21. Succinate-semialdehyde dehydrogenase (NAD) (SSALx), EC 1.2.1.24
   H2O + NAD+ + Succinic semialdehyde -> 2 H+ + NADH + Succinate  (cytosol)
   Genes: WP_085111442.1 or (WP_085111161.1 and WP_085111239.1)

22. Succinate-semialdehyde dehydrogenase (NADP) (SSALy), EC 1.2.1.79
   H2O + NADP+ + Succinic semialdehyde -> 2 H+ + NADPH + Succinate  (cytosol)
   Genes: WP_085111151.1 or WP_085111161.1 or WP_085111239.1 or WP_085111442.1 or (WP_085111161.1 and WP_085111239.1)